Pathway: Glycosylphosphatidylinositol (GPI)-anchor biosynthesis - Monomorium pharaonis (pharaoh ant)
KEGG pathway mpha00563
Organism: Monomorium pharaonis (pharaoh ant) (Eukaryotes > Animals > Insects > Hymenoptera)
The steps and any description are KEGG's general ones. This genome's genes are matched to them by orthology.
Class: Metabolism > Glycan biosynthesis and metabolism

Cell surface proteins can be attached to the cell membrane via the glycolipid structure called glycosylphosphatidylinositol (GPI) anchor. Hundreds of GPI-anchored proteins have been identified in many eukaryotes ranging from protozoa and fungi to mammals. All protein-linked GPI anchors share a common core structure, characterized by the substructure Man (a1-4) GlcN (a1-6) myo-inositol-1P-lipid. Biosynthesis of GPI anchors proceeds in three stages: (i) preassembly of a GPI precursor in the ER membrane, (ii) attachment of the GPI to the C-terminus of a newly synthesized protein in the lumen of the ER, and (iii) lipid remodeling and/or carbohydrate side-chain modifications in the ER and the Golgi. Defects of GPI anchor biosynthesis gene result in a genetic disorder, paroxysmal nocturnal hemoglobinuria.

GPI-anchor remodeling (module M00983, complete in this genome):
(1) C22970 => C22971. C22970 + H2O <=> C22971 + Hexadecanoic acid (R13398, EC 3.-.-.-). Catalysed by GPI inositol-deacylase: PGAP1 (105836816).
(2) C22971 => C22963. C22971 + H2O <=> C22963 + Ethanolamine phosphate (R13399, EC 3.1.-.-). Catalysed by ethanolamine phosphate phosphodiesterase: PGAP5 (105834476).
(3) C22963 => C22964. C22963 + H2O <=> C22964 + Unsaturated fatty acid (R13394, EC 3.1.1.-). Catalysed by post-GPI attachment to proteins factor 3: PGAP3 (105838956).
(4) C22964 => C22965. C22964 + Stearoyl-CoA <=> C22965 + CoA (R13396, EC 2.3.1.-). Catalysed by post-GPI attachment to proteins factor 2: 105829356, 105833206, 118648132.

GPI-anchor biosynthesis, core oligosaccharide (module M00065, partly present):
(1) 1-Phosphatidyl-D-myo-inositol => (GlcNAc)1 (Ino-P)1. UDP-N-acetyl-D-glucosamine + 1-Phosphatidyl-D-myo-inositol <=> UDP + G00143 (R05916, EC 2.4.1.198). Catalysed by phosphatidylinositol N-acetylglucosaminyltransferase subunit A: PIG-A (105835359); phosphatidylinositol N-acetylglucosaminyltransferase subunit C: PIG-C (105832915); phosphatidylinositol N-acetylglucosaminyltransferase subunit Q: PIG-Q (105835577); phosphatidylinositol N-acetylglucosaminyltransferase subunit P: PIG-P (105829358).
(2) (GlcNAc)1 (Ino-P)1 => (GlcN)1 (Ino-P)1. G00143 + H2O <=> G00144 + Acetate (R05917, EC 3.5.1.89). Catalysed by N-acetylglucosaminylphosphatidylinositol deacetylase: PIG-L (105835865).
(3) (GlcN)1 (Ino-P)1 => (GlcN)1 (Ino(acyl)-P)1. G00144 + Palmitoyl-CoA <=> G00145 + CoA (R05918, EC 2.3.-.-). Catalysed by glucosaminylphosphatidylinositol acyltransferase: PIG-Wa (105841102).
(4) (GlcN)1 (Ino(acyl)-P)1 => (GlcN)1 (Ino(acyl)-P)1 (Man)1. Dolichyl phosphate D-mannose + G00145 <=> Dolichyl phosphate + G00146 (R05919, EC 2.4.1.-). Catalysed by GPI mannosyltransferase 1 subunit X: 105829123.
(5) (GlcN)1 (Ino(acyl)-P)1 (Man)1 <=> (GlcN)1 (Ino(acyl)-P)1 (Man)2. G00146 + Dolichyl phosphate D-mannose <=> G13128 + Dolichyl phosphate (R12350, EC 2.4.1.-). Catalysed by GPI mannosyltransferase 2: PIG-V (105832771).
(6) (GlcN)1 (Ino(acyl)-P)1 (Man)2 <=> (GlcN)1 (Ino(acyl)-P)1 (Man)2 (EtN)1 (P)1. G13128 + Phosphatidylethanolamine <=> G00148 + 1,2-Diacyl-sn-glycerol (R12351, EC 2.7.-.-). Catalysed by GPI ethanolamine phosphate transferase 1: 105831449.
(7) (GlcN)1 (Ino(acyl)-P)1 (Man)2 (EtN)1 (P)1 => (GlcN)1 (Ino(acyl)-P)1 (Man)3 (EtN)1 (P)1. Dolichyl phosphate D-mannose + G00148 <=> Dolichyl phosphate + G00149 (R05922, EC 2.4.1.-). Catalysed by GPI mannosyltransferase 3: PIG-B (105838095).
(8) (GlcN)1 (Ino(acyl)-P)1 (Man)3 (EtN)1 (P)1 => (GlcN)1 (Ino(acyl)-P)1 (Man)3 (EtN)2 (P)2. Phosphatidylethanolamine + G00149 <=> 1,2-Diacyl-sn-glycerol + G13044 (R08107, EC 2.7.-.-). Catalysed by GPI ethanolamine phosphate transferase 2/3 subunit F: PIG-F (105831367); GPI ethanolamine phosphate transferase 3 subunit O: PIG-O (105833697).
(9) (GlcN)1 (Ino(acyl)-P)1 (Man)3 (EtN)2 (P)2 => (GlcN)1 (Ino(acyl)-P)1 (Man)3 (EtN)3 (P)3. Phosphatidylethanolamine + G13044 <=> 1,2-Diacyl-sn-glycerol + G13152 (R12702, EC 2.7.-.-). Catalysed by GPI ethanolamine phosphate transferase 2/3 subunit F: PIG-F; ethanolamine phosphate transferase 2 subunit G: PIG-G (105837264).

Further reactions:
Dolichyl phosphate D-mannose + (GlcN)1 (Ino(acyl)-P)1 (Man)3 (EtN)1 (P)1 => (GlcN)1 (Ino(acyl)-P)1 (Man)4 (EtN)1 (P)1. Dolichyl phosphate D-mannose + G00149 <=> Dolichyl phosphate + G00140 (R07129, EC 2.4.1.-). Catalysed by GPI mannosyltransferase 4: PIG-Z (105837025).
(GlcN)1 (Ino(acyl)-P)1 (Man)4 (EtN)1 (P)1 + Phosphatidylethanolamine => (GlcN)1 (Ino(acyl)-P)1 (Man)4 (EtN)2 (P)2. Phosphatidylethanolamine + G00140 <=> 1,2-Diacyl-sn-glycerol + G00141 (R05923, EC 2.7.-.-). Catalysed by GPI ethanolamine phosphate transferase 2/3 subunit F: PIG-F; GPI ethanolamine phosphate transferase 3 subunit O: PIG-O.
(GlcN)1 (Ino(acyl)-P)1 (Man)4 (EtN)2 (P)2 + Phosphatidylethanolamine => (GlcN)1 (Ino(acyl)-P)1 (Man)4 (EtN)3 (P)3. Phosphatidylethanolamine + G00141 <=> 1,2-Diacyl-sn-glycerol + G00151 (R05924, EC 2.7.-.-). Catalysed by GPI ethanolamine phosphate transferase 2/3 subunit F: PIG-F; ethanolamine phosphate transferase 2 subunit G: PIG-G.
C22972 => Hexadecanoic acid + C22966. C22972 + H2O <=> C22966 + Hexadecanoic acid (R12687, EC 3.-.-.-). Catalysed by GPI inositol-deacylase: PGAP1.
C22966 => C22967. C22966 + H2O <=> C22967 + Unsaturated fatty acid (R13395, EC 3.1.1.-). Catalysed by post-GPI attachment to proteins factor 3: PGAP3.

Other genes on the map:
GAA1 (105831296): glycosylphosphatidylinositol anchor attachment 1 protein [K05289]
PIG-K (105832591): putative GPI-anchor transamidase [K05290]
PIG-S (105831067): GPI transamidase component PIG-S isoform X1 [K05291]
PIG-T (105834514): GPI transamidase component PIG-T [K05292]
PIG-U (105840790): phosphatidylinositol glycan anchor biosynthesis class U protein [K05293]

Modules complete in this genome:
GPI-anchor remodeling (M00983)
